# Efferocytosis - Amphiura filiformis
KEGG pathway afil04148
Organism: Amphiura filiformis (Eukaryotes > Animals > other Deuterostomes > Echinoderms)
Projected from a reference pathway through KEGG orthologs, so not all of it need apply to this organism.
Only part of this genome's gene assignments is listed here.
Class: Cellular Processes > Transport and catabolism

## Interactions and regulation (reference wiring, genes placed by orthology)
- Key: -> activation, -| inhibition, => induced expression, =| repressed expression, --- binding, -+- dissociation, ..> indirect effect, -/- lost interaction, ... state change.
- 140138102 [CASP3] -| 140161365 [DRS2]/140155808 [ATP11]
- 140161365 [DRS2]/140155808 [ATP11] --- 140155963 [TMEM30]
- 140161365 [DRS2]/140155808 [ATP11] ... Phosphatidylserine
- 140152994 [THBS1] --- 140161114 [CD36]
- 140161114 [CD36] -> 140171608 [MAP2K1] (indirect effect)
- 140171608 [MAP2K1] phosphorylates 140164976 [ERK]
- 140164976 [ERK] => 140168433 [ATP2A] (indirect effect)
- 140168433 [ATP2A] -| 140158686 [CAMK2] (indirect effect)
- 140158686 [CAMK2] phosphorylates 140171250 [P38]
- 140157434 [ANO7] ... Phosphatidylserine
- Phosphatidylserine --- 140147118 [STAB2]
- 140147118 [STAB2] --- 140142177 [GULP1]
- 140142177 [GULP1] -> 140137672 [RAC1]/140155997 [RAC1]
- 140147873 [CALR] --- 140153760 [LRP1]
- 140153760 [LRP1] --- 140142177 [GULP1]
- 140151062 [ITGB3]/140161821 [ITGB3] --- 140148102 [PTK2]
- 140148102 [PTK2] phosphorylates 140146340 [BCAR1]
- 140146340 [BCAR1] --- 140140058 [CRK]
- 140140058 [CRK] -> 140148837 [DOCK1] (binding/association)
- 140148837 [DOCK1] -> 140137672 [RAC1]/140155997 [RAC1]
- 140151682 [TYRO3] --- 140172806 [ELMO1]
- 140172806 [ELMO1] --- 140148837 [DOCK1]
- 140169782 [JAK2] phosphorylates 140164976 [ERK]
- 140172799 [RAB5A] --- 140139744 [VPS3] group (140139744 [VPS3], 140168644 [VPS8], 140162493 [VPS11], 140141754 [VPS16], 140155964 [VPS18], 140150738 [VPS33A])
- 140148669 [DUSP2S] -| 140164976 [ERK]
- NAD+ -> 140171454 [SIRT1]
- 140171454 [SIRT1] -> 140138065 [PBX1]
- 140157265 [PQLC2] ... L-Arginine
- 140162493 [VPS11] group (140162493 [VPS11], 140141754 [VPS16], 140155964 [VPS18], 140150738 [VPS33A], 140151428 [VPS41]) --- 140148071 [RAB7A]
- 140135586 [LYPLA3] -> 140153308 [NR1C2]

## Genes
- 140136071: ubiquinol-cytochrome c reductase iron-sulfur subunit [K00411; EC 7.1.1.8]
- 140153130: arginase [K01476; EC 3.5.3.1]
- 140163354: ornithine decarboxylase-like [K01581; EC 4.1.1.17]
- 140138102: caspase-3-like [K02187; EC 3.4.22.56]
- 140171608: mitogen-activated protein kinase kinase 1 [K04368; EC 2.7.12.2]
- 140164976: mitogen-activated protein kinase 1/3 [K04371; EC 2.7.11.24]
- 140137672: ras-related C3 botulinum toxin substrate 1-like [K04392]
- 140155997: ras-related protein Rac1-like [K04392]
- 140162070: caspase 7 [K04397; EC 3.4.22.60]
- 140140058: C-crk adapter molecule crk [K04438]
- 140171250: p38 MAP kinase [K04441; EC 2.7.11.24]
- 140169782: Janus kinase 2 [K04447; EC 2.7.10.2]
- 140148669: LOW QUALITY PROTEIN: dual specificity protein phosphatase 6-like [K04459; EC 3.1.3.16, 3.1.3.48]
- 140153308: peroxisome proliferator-activated receptor delta [K04504]
- 140158686: calcium/calmodulin-dependent protein kinase (CaM kinase) II [K04515; EC 2.7.11.17]
- 140153760: low-density lipoprotein receptor-related protein 1 (alpha-2-macroglobulin receptor) [K04550]
- 140156730: sphingosine kinase [K04718; EC 2.7.1.91]
- 140151682: TYRO3 protein tyrosine kinase 3 [K05116; EC 2.7.10.1]
- 140148102: focal adhesion kinase 1 [K05725; EC 2.7.10.2]
- 140146340: breast cancer anti-estrogen resistance 1 [K05726]
- 140168433: P-type Ca2+ transporter type 2A [K05853; EC 7.2.2.10]
- 140135586: lysophospholipase III [K06129; EC 3.1.1.5]
- 140161114: CD36 antigen [K06259]
- 140151062: integrin beta-1-like [K06493]
- 140161821: integrin beta-3-like [K06493]
- 140158886: basigin [K06535]
- 140161315: tyrosine-protein phosphatase non-receptor type 11 [K07293; EC 3.1.3.48]
- 140154164: solute carrier family 2, facilitated glucose transporter member 3-like [K07299]
- 140167889: solute carrier family 2, facilitated glucose transporter member 3-like [K07299]
- 140168585: solute carrier family 2, facilitated glucose transporter member 1-like [K07299]
- 140172799: uncharacterized protein [K07887]
- 140148071: ras-related protein Rab-7a [K07897; EC 3.6.5.2]
- 140147873: calreticulin [K08057]
- 140140464: monocarboxylate transporter 13-like [K08179]
- 140147246: monocarboxylate transporter 13-like [K08179]
- 140149067: monocarboxylate transporter 12-like [K08179]
- 140170726: monocarboxylate transporter 6-like [K08179]
- 140145361: hypoxia-inducible factor 1 alpha [K08268]
- 140137434: retinoid X receptor alpha [K08524]
- 140165740: liver X receptor beta [K08535]
- 140138065: pre-B-cell leukemia transcription factor 1 [K09355]
- 140171454: NAD-dependent protein deacetylase sirtuin 1 [K11411; EC 2.3.1.286]
- 140172806: engulfment and cell motility protein 1 [K12366]
- 140148837: dedicator of cytokinesis protein 1 [K13708]
- 140161365: probable phospholipid-transporting ATPase IA isoform X1 [K14802; EC 7.6.2.1]
- 140151028: calcium-independent phospholipase A2 [K16343; EC 3.1.1.4]
- 140152994: thrombospondin 1 [K16857]
- 140147118: stabilin-2 [K19013]
- 140157434: anoctamin-7 [K19501]
- 140139744: vacuolar protein sorting-associated protein 3 [K20177]
- 140168644: vacuolar protein sorting-associated protein 8 [K20178]
- 140162493: vacuolar protein sorting-associated protein 11 [K20179]
- 140141754: vacuolar protein sorting-associated protein 16 [K20180]
- 140155964: vacuolar protein sorting-associated protein 18 [K20181]
- 140150738: vacuolar protein sorting-associated protein 33A [K20182]
- 140151428: vacuolar protein sorting-associated protein 41 [K20184]
- 140142177: PTB domain-containing engulfment adapter protein 1 [K23285]
- 140157265: lysosomal amino acid transporter 1 homolog [K23678]
- 140155808: phospholipid-transporting ATPase [K26934; EC 7.6.2.1]
- 140155963: cell cycle control protein 50 [K26935]
